Protein biosynthesis > ribosome biogenesis > small ribosomal subunit (SSU) > SSU proteome > component RPS3
Tarenaya hassleriana, MapMan bin assignment (PLAZA 5.0)

Identifier: 17.1.3.1.3
Parent bin: Protein biosynthesis > ribosome biogenesis > small ribosomal subunit (SSU) > SSU proteome

Genes assigned to this bin (4):
THA.LOC104811215, THA.LOC104815324, THA.LOC104808896, THA.LOC104826583
